Organism: Cardamine hirsuta
Source: MapMan bin assignment (PLAZA 5.0)

Genes assigned to this bin (1):
- CARHR259290

MapMan bin: Coenzyme metabolism > iron-sulfur cluster assembly machinery > cytosolic CIA system > transfer phase > assembly factor (MMS19)
Identifier: 7.11.3.2.3
Parent bin: Coenzyme metabolism > iron-sulfur cluster assembly machinery > cytosolic CIA system > transfer phase
